Organism: Lactuca sativa
Source: MapMan bin assignment (PLAZA 5.0)

Genes assigned to this bin (4):
Lsat_1_v5_gn_1_94021, Lsat_1_v5_gn_1_94041, Lsat_1_v5_gn_7_71901, Lsat_1_v5_gn_9_33800

MapMan bin: RNA biosynthesis > organelle machinery > RNA polymerase activities > plastid-encoded RNA polymerase (PEP) complex > essential co-factor components > component PAP5/TAC12
Identifier: 15.6.1.2.2.5
Parent bin: RNA biosynthesis > organelle machinery > RNA polymerase activities > plastid-encoded RNA polymerase (PEP) complex > essential co-factor components
